Transport, Inner Membrane in Bartonella rattaustraliani AUST NH4
Subsystem of EMBL GEMs Bartonella rattaustraliani AUST NH4, a genome-scale metabolic model of Bartonella rattaustraliani AUST NH4. It holds 79 reactions and 28 genes.
The model file names no subsystems; reactions are grouped by the subsystem or pathway that their identifiers have in BiGG, VMH, KEGG or MetaCyc, so a group may be only a fragment of its pathway.

1. 1,2 diacylglycerol transport via flipping (periplasm to cytoplasm, n-C12:0)
   1,2-Diacyl-sn-glycerol (didodecanoyl, n-C12:0) [periplasm] => 1,2-Diacyl-sn-glycerol (didodecanoyl, n-C12:0) [cytosol]

2. 1,2 diacylglycerol transport via flipping (periplasm to cytoplasm, n-C14:0)
   1,2-Diacyl-sn-glycerol (ditetradecanoyl, n-C14:0) [periplasm] => 1,2-Diacyl-sn-glycerol (ditetradecanoyl, n-C14:0) [cytosol]

3. 1,2 diacylglycerol transport via flipping (periplasm to cytoplasm, n-C14:1)
   1,2-Diacyl-sn-glycerol (ditetradec-7-enoyl, n-C14:1) [periplasm] => 1,2-Diacyl-sn-glycerol (ditetradec-7-enoyl, n-C14:1) [cytosol]

4. 1,2 diacylglycerol transport via flipping (periplasm to cytoplasm, n-C16:0)
   1,2-Diacyl-sn-glycerol (dihexadecanoyl, n-C16:0) [periplasm] => 1,2-Diacyl-sn-glycerol (dihexadecanoyl, n-C16:0) [cytosol]

5. 1,2 diacylglycerol transport via flipping (periplasm to cytoplasm, n-C16:1)
   1,2-Diacyl-sn-glycerol (dihexadec-9-enoyl, n-C16:1) [periplasm] => 1,2-Diacyl-sn-glycerol (dihexadec-9-enoyl, n-C16:1) [cytosol]

6. 1,2 diacylglycerol transport via flipping (periplasm to cytoplasm, n-C18:0)
   1,2-Diacyl-sn-glycerol (dioctadecanoyl, n-C18:0) [periplasm] => 1,2-Diacyl-sn-glycerol (dioctadecanoyl, n-C18:0) [cytosol]

7. 2-Acyl-sn-glycero-3-phosphatidate (n-C18:1) transporter via facilitated diffusion (periplasm)
   2-octadec-11-enoyl-sn-glycerol 3-phosphate [periplasm] => 2-octadec-11-enoyl-sn-glycerol 3-phosphate [cytosol]

8. 2-Acyl-sn-glycero-3-phosphoethanolamine (n-C12:0) transporter via facilitated diffusion (periplasm)
   2-Acyl-sn-glycero-3-phosphoethanolamine (n-C12:0) [periplasm] => 2-Acyl-sn-glycero-3-phosphoethanolamine (n-C12:0) [cytosol]

9. 2-Acyl-sn-glycero-3-phosphoethanolamine (n-C14:0) transporter via facilitated diffusion (periplasm)
   2-Acyl-sn-glycero-3-phosphoethanolamine (n-C14:0) [periplasm] => 2-Acyl-sn-glycero-3-phosphoethanolamine (n-C14:0) [cytosol]

10. 2-Acyl-sn-glycero-3-phosphoethanolamine (n-C14:1) transporter via facilitated diffusion (periplasm)
   2-Acyl-sn-glycero-3-phosphoethanolamine (n-C14:1) [periplasm] => 2-Acyl-sn-glycero-3-phosphoethanolamine (n-C14:1) [cytosol]

11. 2-Acyl-sn-glycero-3-phosphoethanolamine (n-C16:1) transporter via facilitated diffusion (periplasm)
   2-Acyl-sn-glycero-3-phosphoethanolamine (n-C16:1) [periplasm] => 2-Acyl-sn-glycero-3-phosphoethanolamine (n-C16:1) [cytosol]

12. 2-Acyl-sn-glycero-3-phosphoethanolamine (n-C18:0) transporter via facilitated diffusion (periplasm)
   2-Acyl-sn-glycero-3-phosphoethanolamine (n-C18:0) [periplasm] => 2-Acyl-sn-glycero-3-phosphoethanolamine (n-C18:0) [cytosol]

13. 2-Acyl-sn-glycero-3-phosphoethanolamine (n-C18:1) transporter via facilitated diffusion (periplasm)
   2-Acyl-sn-glycero-3-phosphoethanolamine (n-C18:1) [periplasm] => 2-Acyl-sn-glycero-3-phosphoethanolamine (n-C18:1) [cytosol]

14. 2-Acyl-sn-glycero-3-phosphoglycerol (n-C18:1) transporter via facilitated diffusion (periplasm)
   2-Acyl-sn-glycero-3-phosphoglycerol (n-C18:1) [periplasm] => 2-Acyl-sn-glycero-3-phosphoglycerol (n-C18:1) [cytosol]

15. 3OXOADPt LPAREN pp RPAREN
   H+ [periplasm] + 3-Oxoadipate [periplasm] <=> H+ [cytosol] + 3-Oxoadipate [cytosol]
   Genes: WP_019222442.1

16. 5-Dehydro-D-gluconate transport via proton symport, reversible (periplasm)
   5-Dehydro-D-gluconate [periplasm] + H+ [periplasm] <=> 5-Dehydro-D-gluconate [cytosol] + H+ [cytosol]

17. 2-oxoglutarate reversible transport via symport (periplasm)
   2-Oxoglutarate [periplasm] + H+ [periplasm] <=> 2-Oxoglutarate [cytosol] + H+ [cytosol]
   Genes: WP_019222442.1

18. D-alanyl-D-alanine (DalaDala) transport via ABC system (periplasm)
   ATP [cytosol] + H2O [cytosol] + D-Alanyl-D-alanine [periplasm] => ADP [cytosol] + D-Alanyl-D-alanine [cytosol] + H+ [cytosol] + Phosphate [cytosol]
   Genes: WP_019222320.1 and WP_019222323.1 and WP_019222324.1 and WP_026088099.1 and WP_026088100.1

19. L-alanine transport in via proton symport (periplasm)
   L-Alanine [periplasm] + H+ [periplasm] => L-Alanine [cytosol] + H+ [cytosol]
   Genes: WP_019222458.1

20. L-aspartate transport via ABC system (periplasm), EC 3.6.3.21
   ATP [cytosol] + H2O [cytosol] + L-Aspartate [periplasm] => ADP [cytosol] + L-Aspartate [cytosol] + H+ [cytosol] + Phosphate [cytosol]
   Genes: WP_019222533.1 and WP_019222534.1 and WP_019222535.1 and WP_033313074.1

21. Beta-alanine transport in via proton symport (periplasm)
   Beta-Alanine [periplasm] + H+ [periplasm] => Beta-Alanine [cytosol] + H+ [cytosol]
   Genes: WP_019222458.1

22. D-alanine transport in via proton symport (periplasm)
   D-Alanine [periplasm] + H+ [periplasm] => D-Alanine [cytosol] + H+ [cytosol]
   Genes: WP_019222458.1

23. D-serine transport in via proton symport (periplasm)
   H+ [periplasm] + D-Serine [periplasm] => H+ [cytosol] + D-Serine [cytosol]
   Genes: WP_019222458.1

24. Iron (II) transport via ABC system (GTP) (periplasm)
   GTP [cytosol] + H2O [cytosol] + Fe2+ [periplasm] => Fe2+ [cytosol] + GDP [cytosol] + H+ [cytosol] + Phosphate [cytosol]
   Genes: WP_019222138.1

25. Iron (III) transport via ABC system (GTP) (periplasm)
   GTP [cytosol] + H2O [cytosol] + Fe3+ [periplasm] => Fe3+ [cytosol] + GDP [cytosol] + H+ [cytosol] + Phosphate [cytosol]
   Genes: WP_019222138.1

26. Enterochelin transport (secretion)
   Enterochelin [cytosol] + H+ [periplasm] => H+ [cytosol] + Enterochelin [periplasm]

27. Sn-glycerol-3-phosphocholine transport via ABC system (periplasm)
   ATP [cytosol] + H2O [cytosol] + Sn-Glycero-3-phosphocholine [periplasm] => ADP [cytosol] + Sn-Glycero-3-phosphocholine [cytosol] + H+ [cytosol] + Phosphate [cytosol]
   Genes: WP_019222170.1 and WP_019222171.1 and WP_019222172.1 and WP_019222173.1

28. Sn-glycerol-3-phosphoethanolamine transport via ABC system (periplasm)
   ATP [cytosol] + H2O [cytosol] + Sn-Glycero-3-phosphoethanolamine [periplasm] => ADP [cytosol] + Sn-Glycero-3-phosphoethanolamine [cytosol] + H+ [cytosol] + Phosphate [cytosol]
   Genes: WP_019222170.1 and WP_019222171.1 and WP_019222172.1 and WP_019222173.1

29. Sn-glycerol-3-phosphoglycerol transport via ABC system (periplasm)
   ATP [cytosol] + H2O [cytosol] + Glycerophosphoglycerol [periplasm] => ADP [cytosol] + Glycerophosphoglycerol [cytosol] + H+ [cytosol] + Phosphate [cytosol]
   Genes: WP_019222170.1 and WP_019222171.1 and WP_019222172.1 and WP_019222173.1

30. Sn-glycerol-3-phosphoethanolamine transport via ABC system (periplasm)
   ATP [cytosol] + H2O [cytosol] + Sn-Glycero-3-phospho-1-inositol [periplasm] => ADP [cytosol] + Sn-Glycero-3-phospho-1-inositol [cytosol] + H+ [cytosol] + Phosphate [cytosol]
   Genes: WP_019222170.1 and WP_019222171.1 and WP_019222172.1 and WP_019222173.1

31. Sn-glycerol-3-phosphoserine transport via ABC system (periplasm)
   ATP [cytosol] + H2O [cytosol] + Glycerophosphoserine [periplasm] => ADP [cytosol] + Glycerophosphoserine [cytosol] + H+ [cytosol] + Phosphate [cytosol]
   Genes: WP_019222170.1 and WP_019222171.1 and WP_019222172.1 and WP_019222173.1

32. L-glutamate transport via ABC system (periplasm), EC 3.6.3.21
   ATP [cytosol] + H2O [cytosol] + L-Glutamate [periplasm] => ADP [cytosol] + L-Glutamate [cytosol] + H+ [cytosol] + Phosphate [cytosol]
   Genes: WP_019222533.1 and WP_019222534.1 and WP_019222535.1 and WP_033313074.1

33. Sn-Glycerol 2-phosphate transport via ABC system (periplasm)
   ATP [cytosol] + H2O [cytosol] + Glycerol 2-phosphate [periplasm] => ADP [cytosol] + Glycerol 2-phosphate [cytosol] + H+ [cytosol] + Phosphate [cytosol]
   Genes: WP_019222170.1 and WP_019222171.1 and WP_019222172.1 and WP_019222173.1

34. Sn-Glycerol 3-phosphate transport via ABC system (periplasm), EC 3.6.3.20
   ATP [cytosol] + H2O [cytosol] + Glycerol 3-phosphate [periplasm] => ADP [cytosol] + Glycerol 3-phosphate [cytosol] + H+ [cytosol] + Phosphate [cytosol]
   Genes: WP_019222170.1 and WP_019222171.1 and WP_019222172.1 and WP_019222173.1

35. Glycerol transport via channel (periplasm)
   Glycerol [cytosol] <=> Glycerol [periplasm]
   Genes: none (spontaneous)

36. Glycine transport in via proton symport (periplasm)
   Glycine [periplasm] + H+ [periplasm] => Glycine [cytosol] + H+ [cytosol]
   Genes: WP_019222458.1

37. Glutathione export via ABC system (cytoplasm to periplasm)
   ATP [cytosol] + Reduced glutathione [cytosol] + H2O [cytosol] => ADP [cytosol] + H+ [cytosol] + Phosphate [cytosol] + Reduced glutathione [periplasm]

38. H2O transport via diffusion (periplasm)
   H2O [periplasm] <=> H2O [cytosol]
   Genes: none (spontaneous)

39. L-histidine reversible transport via proton symport (periplasm)
   H+ [periplasm] + L-Histidine [periplasm] <=> H+ [cytosol] + L-Histidine [cytosol]
   Genes: WP_019222280.1

40. KDO(2)-lipid IV A transport via ABC system (periplasm)
   ATP [cytosol] + H2O [cytosol] + KDO(2)-lipid IV(A) [cytosol] => ADP [cytosol] + H+ [cytosol] + Phosphate [cytosol] + KDO(2)-lipid IV(A) [periplasm]
   Genes: WP_019222802.1 or WP_019223116.1 or WP_019223844.1

41. Phosphatidate transport via ABC system (n-C12:0, periplasm)
   ATP [cytosol] + H2O [cytosol] + 1,2-didodecanoyl-sn-glycerol 3-phosphate [cytosol] => ADP [cytosol] + H+ [cytosol] + Phosphate [cytosol] + 1,2-didodecanoyl-sn-glycerol 3-phosphate [periplasm]
   Genes: WP_019222802.1 or WP_019223116.1 or WP_019223844.1

42. Phosphatidate transport via ABC system (n-C14:1, periplasm)
   ATP [cytosol] + H2O [cytosol] + 1,2-ditetradec-7-enoyl-sn-glycerol 3-phosphate [cytosol] => ADP [cytosol] + H+ [cytosol] + Phosphate [cytosol] + 1,2-ditetradec-7-enoyl-sn-glycerol 3-phosphate [periplasm]
   Genes: WP_019222802.1 or WP_019223116.1 or WP_019223844.1

43. Phosphatidate transport via ABC system (n-C16:0, periplasm)
   ATP [cytosol] + H2O [cytosol] + 1,2-dihexadecanoyl-sn-glycerol 3-phosphate [cytosol] => ADP [cytosol] + H+ [cytosol] + Phosphate [cytosol] + 1,2-dihexadecanoyl-sn-glycerol 3-phosphate [periplasm]
   Genes: WP_019222802.1 or WP_019223116.1 or WP_019223844.1

44. Phosphatidate transport via ABC system (n-C16:1, periplasm)
   ATP [cytosol] + H2O [cytosol] + 1,2-dihexadec-9-enoyl-sn-glycerol 3-phosphate [cytosol] => ADP [cytosol] + H+ [cytosol] + Phosphate [cytosol] + 1,2-dihexadec-9-enoyl-sn-glycerol 3-phosphate [periplasm]
   Genes: WP_019222802.1 or WP_019223116.1 or WP_019223844.1

45. Phosphatidate transport via ABC system (n-C18:0, periplasm)
   ATP [cytosol] + H2O [cytosol] + 1,2-dioctadecanoyl-sn-glycerol 3-phosphate [cytosol] => ADP [cytosol] + H+ [cytosol] + Phosphate [cytosol] + 1,2-dioctadecanoyl-sn-glycerol 3-phosphate [periplasm]
   Genes: WP_019222802.1 or WP_019223116.1 or WP_019223844.1

46. Phosphatidate transport via ABC system (n-C18:1, periplasm)
   ATP [cytosol] + H2O [cytosol] + 1,2-dioctadec-11-enoyl-sn-glycerol 3-phosphate [cytosol] => ADP [cytosol] + H+ [cytosol] + Phosphate [cytosol] + 1,2-dioctadec-11-enoyl-sn-glycerol 3-phosphate [periplasm]
   Genes: WP_019222802.1 or WP_019223116.1 or WP_019223844.1

47. Phosphatidylethanolamine transport via ABC system (n-C12:0, periplasm)
   ATP [cytosol] + H2O [cytosol] + Phosphatidylethanolamine (didodecanoyl, n-C12:0) [cytosol] => ADP [cytosol] + H+ [cytosol] + Phosphate [cytosol] + Phosphatidylethanolamine (didodecanoyl, n-C12:0) [periplasm]
   Genes: WP_019222802.1 or WP_019223116.1 or WP_019223844.1

48. Phosphatidylethanolamine transport via ABC system (n-C14:0, periplasm)
   ATP [cytosol] + H2O [cytosol] + Phosphatidylethanolamine (ditetradecanoyl, n-C14:0) [cytosol] => ADP [cytosol] + H+ [cytosol] + Phosphate [cytosol] + Phosphatidylethanolamine (ditetradecanoyl, n-C14:0) [periplasm]
   Genes: WP_019222802.1 or WP_019223116.1 or WP_019223844.1

49. Phosphatidylethanolamine transport via ABC system (n-C14:1, periplasm)
   ATP [cytosol] + H2O [cytosol] + Phosphatidylethanolamine (ditetradec-7-enoyl, n-C14:1) [cytosol] => ADP [cytosol] + H+ [cytosol] + Phosphate [cytosol] + Phosphatidylethanolamine (ditetradec-7-enoyl, n-C14:1) [periplasm]
   Genes: WP_019222802.1 or WP_019223116.1 or WP_019223844.1

50. Phosphatidylethanolamine transport via ABC system (n-C16:0, periplasm)
   ATP [cytosol] + H2O [cytosol] + Phosphatidylethanolamine (dihexadecanoyl, n-C16:0) [cytosol] => ADP [cytosol] + H+ [cytosol] + Phosphate [cytosol] + Phosphatidylethanolamine (dihexadecanoyl, n-C16:0) [periplasm]
   Genes: WP_019222802.1 or WP_019223116.1 or WP_019223844.1

51. Phosphatidylethanolamine transport via ABC system (n-C16:1, periplasm)
   ATP [cytosol] + H2O [cytosol] + Phosphatidylethanolamine (dihexadec-9enoyl, n-C16:1) [cytosol] => ADP [cytosol] + H+ [cytosol] + Phosphate [cytosol] + Phosphatidylethanolamine (dihexadec-9enoyl, n-C16:1) [periplasm]
   Genes: WP_019222802.1 or WP_019223116.1 or WP_019223844.1

52. Phosphatidylethanolamine transport via ABC system (n-C18:0, periplasm)
   ATP [cytosol] + H2O [cytosol] + Phosphatidylethanolamine (dioctadecanoyl, n-C18:0) [cytosol] => ADP [cytosol] + H+ [cytosol] + Phosphate [cytosol] + Phosphatidylethanolamine (dioctadecanoyl, n-C18:0) [periplasm]
   Genes: WP_019222802.1 or WP_019223116.1 or WP_019223844.1

53. Phosphatidylethanolamine transport via ABC system (n-C18:1, periplasm)
   ATP [cytosol] + H2O [cytosol] + Phosphatidylethanolamine (dioctadec-11-enoyl, n-C18:1) [cytosol] => ADP [cytosol] + H+ [cytosol] + Phosphate [cytosol] + Phosphatidylethanolamine (dioctadec-11-enoyl, n-C18:1) [periplasm]
   Genes: WP_019222802.1 or WP_019223116.1 or WP_019223844.1

54. Phosphatidylglycerol transport via ABC system (n-C12:0, periplasm)
   ATP [cytosol] + H2O [cytosol] + Phosphatidylglycerol (didodecanoyl, n-C12:0) [cytosol] => ADP [cytosol] + H+ [cytosol] + Phosphate [cytosol] + Phosphatidylglycerol (didodecanoyl, n-C12:0) [periplasm]
   Genes: WP_019222802.1 or WP_019223116.1 or WP_019223844.1

55. Phosphatidylglycerol transport via ABC system (n-C14:0, periplasm)
   ATP [cytosol] + H2O [cytosol] + Phosphatidylglycerol (ditetradecanoyl, n-C14:0) [cytosol] => ADP [cytosol] + H+ [cytosol] + Phosphate [cytosol] + Phosphatidylglycerol (ditetradecanoyl, n-C14:0) [periplasm]
   Genes: WP_019222802.1 or WP_019223116.1 or WP_019223844.1

56. Phosphatidylglycerol transport via ABC system (n-C14:1, periplasm)
   ATP [cytosol] + H2O [cytosol] + Phosphatidylglycerol (ditetradec-7-enoyl, n-C14:1) [cytosol] => ADP [cytosol] + H+ [cytosol] + Phosphate [cytosol] + Phosphatidylglycerol (ditetradec-7-enoyl, n-C14:1) [periplasm]
   Genes: WP_019222802.1 or WP_019223116.1 or WP_019223844.1

57. Phosphatidylglycerol transport via ABC system (n-C16:0, periplasm)
   ATP [cytosol] + H2O [cytosol] + Phosphatidylglycerol (dihexadecanoyl, n-C16:0) [cytosol] => ADP [cytosol] + H+ [cytosol] + Phosphate [cytosol] + Phosphatidylglycerol (dihexadecanoyl, n-C16:0) [periplasm]
   Genes: WP_019222802.1 or WP_019223116.1 or WP_019223844.1

58. Phosphatidylglycerol transport via ABC system (n-C16:1, periplasm)
   ATP [cytosol] + H2O [cytosol] + Phosphatidylglycerol (dihexadec-9-enoyl, n-C16:1) [cytosol] => ADP [cytosol] + H+ [cytosol] + Phosphate [cytosol] + Phosphatidylglycerol (dihexadec-9-enoyl, n-C16:1) [periplasm]
   Genes: WP_019222802.1 or WP_019223116.1 or WP_019223844.1

59. Phosphatidylglycerol transport via ABC system (n-C18:0, periplasm)
   ATP [cytosol] + H2O [cytosol] + Phosphatidylglycerol (dioctadecanoyl, n-C18:0) [cytosol] => ADP [cytosol] + H+ [cytosol] + Phosphate [cytosol] + Phosphatidylglycerol (dioctadecanoyl, n-C18:0) [periplasm]
   Genes: WP_019222802.1 or WP_019223116.1 or WP_019223844.1

60. Phosphatidylglycerol transport via ABC system (n-C18:1, periplasm)
   ATP [cytosol] + H2O [cytosol] + Phosphatidylglycerol (dioctadec-11-enoyl, n-C18:1) [cytosol] => ADP [cytosol] + H+ [cytosol] + Phosphate [cytosol] + Phosphatidylglycerol (dioctadec-11-enoyl, n-C18:1) [periplasm]
   Genes: WP_019222802.1 or WP_019223116.1 or WP_019223844.1

61. Phosphatidylglycerophosphate transport via ABC system (n-C12:0, periplasm)
   ATP [cytosol] + H2O [cytosol] + Phosphatidylglycerophosphate (didodecanoyl, n-C12:0) [cytosol] => ADP [cytosol] + H+ [cytosol] + Phosphate [cytosol] + Phosphatidylglycerophosphate (didodecanoyl, n-C12:0) [periplasm]
   Genes: WP_019222802.1 or WP_019223116.1 or WP_019223844.1

62. Phosphatidylglycerophosphate transport via ABC system (n-C14:0, periplasm)
   ATP [cytosol] + H2O [cytosol] + Phosphatidylglycerophosphate (ditetradecanoyl, n-C14:0) [cytosol] => ADP [cytosol] + H+ [cytosol] + Phosphate [cytosol] + Phosphatidylglycerophosphate (ditetradecanoyl, n-C14:0) [periplasm]
   Genes: WP_019222802.1 or WP_019223116.1 or WP_019223844.1

63. Phosphatidylglycerophosphate transport via ABC system (n-C14:1, periplasm)
   ATP [cytosol] + H2O [cytosol] + Phosphatidylglycerophosphate (ditetradec-7-enoyl, n-C14:1) [cytosol] => ADP [cytosol] + H+ [cytosol] + Phosphate [cytosol] + Phosphatidylglycerophosphate (ditetradec-7-enoyl, n-C14:1) [periplasm]
   Genes: WP_019222802.1 or WP_019223116.1 or WP_019223844.1

64. Phosphatidylglycerophosphate transport via ABC system (n-C16:0, periplasm)
   ATP [cytosol] + H2O [cytosol] + Phosphatidylglycerophosphate (dihexadecanoyl, n-C16:0) [cytosol] => ADP [cytosol] + H+ [cytosol] + Phosphate [cytosol] + Phosphatidylglycerophosphate (dihexadecanoyl, n-C16:0) [periplasm]
   Genes: WP_019222802.1 or WP_019223116.1 or WP_019223844.1

65. Phosphatidylglycerophosphate transport via ABC system (n-C16:1, periplasm)
   ATP [cytosol] + H2O [cytosol] + Phosphatidylglycerophosphate (dihexadec-9-enoyl, n-C16:1) [cytosol] => ADP [cytosol] + H+ [cytosol] + Phosphate [cytosol] + Phosphatidylglycerophosphate (dihexadec-9-enoyl, n-C16:1) [periplasm]
   Genes: WP_019222802.1 or WP_019223116.1 or WP_019223844.1

66. Phosphatidylglycerophosphate transport via ABC system (n-C18:0, periplasm)
   ATP [cytosol] + H2O [cytosol] + Phosphatidylglycerophosphate (dioctadecanoyl, n-C18:0) [cytosol] => ADP [cytosol] + H+ [cytosol] + Phosphate [cytosol] + Phosphatidylglycerophosphate (dioctadecanoyl, n-C18:0) [periplasm]
   Genes: WP_019222802.1 or WP_019223116.1 or WP_019223844.1

67. Phosphatidylglycerophosphate transport via ABC system (n-C18:1, periplasm)
   ATP [cytosol] + H2O [cytosol] + Phosphatidylglycerophosphate (dioctadec-11-enoyl, n-C18:1) [cytosol] => ADP [cytosol] + H+ [cytosol] + Phosphate [cytosol] + Phosphatidylglycerophosphate (dioctadec-11-enoyl, n-C18:1) [periplasm]
   Genes: WP_019222802.1 or WP_019223116.1 or WP_019223844.1

68. L-phenylalanine reversible transport via proton symport (periplasm)
   H+ [periplasm] + L-Phenylalanine [periplasm] <=> H+ [cytosol] + L-Phenylalanine [cytosol]
   Genes: WP_019222280.1

69. Phosphate transport in via three Na+ symporter (periplasm)
   3 Sodium [periplasm] + Phosphate [periplasm] => 3 Sodium [cytosol] + Phosphate [cytosol]
   Genes: WP_019222391.1

70. L-Prolinylglycine (Pro-Gly) transport via ABC system (periplasm)
   ATP [cytosol] + H2O [cytosol] + L-Prolinylglycine [periplasm] => ADP [cytosol] + H+ [cytosol] + Phosphate [cytosol] + L-Prolinylglycine [cytosol]

71. L-proline reversible transport via proton symport (periplasm)
   H+ [periplasm] + L-Proline [periplasm] <=> H+ [cytosol] + L-Proline [cytosol]
   Genes: WP_019223689.1

72. Putrescine transport via ABC system (periplasm), EC 3.6.3.31
   ATP [cytosol] + H2O [cytosol] + Putrescine [periplasm] => ADP [cytosol] + H+ [cytosol] + Phosphate [cytosol] + Putrescine [cytosol]

73. Shikimate transport in via proton symport (periplasm)
   H+ [periplasm] + Shikimate [periplasm] => H+ [cytosol] + Shikimate [cytosol]
   Genes: WP_019223878.1

74. L-tryptophan reversible transport via proton symport (periplasm)
   H+ [periplasm] + L-Tryptophan [periplasm] <=> H+ [cytosol] + L-Tryptophan [cytosol]
   Genes: WP_019222280.1

75. L-tyrosine reversible transport via proton symport (periplasm)
   H+ [periplasm] + L-Tyrosine [periplasm] <=> H+ [cytosol] + L-Tyrosine [cytosol]
   Genes: WP_019222280.1

76. Arginine/agmatine antiport (periplasm)
   Agmatine [cytosol] + L-Arginine [periplasm] <=> L-Arginine [cytosol] + Agmatine [periplasm]

77. L-arginine transport out via proton antiport (cytoplasm to periplasm)
   L-Arginine [cytosol] + H+ [periplasm] => H+ [cytosol] + L-Arginine [periplasm]

78. Indole transport via proton symport, irreversible (periplasm)
   H+ [cytosol] + Indole [cytosol] => H+ [periplasm] + Indole [periplasm]
   Genes: WP_019222876.1 or (WP_019222907.1 and WP_019224136.1) or (WP_019223932.1 and WP_019224136.1) or (WP_019222907.1 and WP_019224136.1 and WP_026088120.1)

79. Indole transport via proton symport, reversible (periplasm)
   H+ [periplasm] + Indole [periplasm] <=> H+ [cytosol] + Indole [cytosol]

Genes: WP_019222442.1, WP_019222320.1, WP_019222323.1, WP_019222324.1, WP_026088099.1, WP_026088100.1, WP_019222458.1, WP_019222533.1, WP_019222534.1, WP_019222535.1, WP_033313074.1, WP_019222138.1, WP_019222170.1, WP_019222171.1, WP_019222172.1, WP_019222173.1, WP_019222280.1, WP_019222876.1, WP_019222907.1, WP_019224136.1, WP_019223932.1, WP_026088120.1, WP_019222802.1, WP_019223116.1, WP_019223844.1, WP_019222391.1, WP_019223689.1, WP_019223878.1